Amino acid metabolism > biosynthesis > pyruvate family
Beta vulgaris, MapMan bin assignment (PLAZA 5.0)

Identifier: 4.1.3
Parent bin: Amino acid metabolism > biosynthesis
Child terms with annotated genes: Amino acid metabolism > biosynthesis > pyruvate family > alanine (1); Amino acid metabolism > biosynthesis > pyruvate family > pyruvate-derived amino acids (15)

Amino acid metabolism > biosynthesis > pyruvate family > alanine (1):
EL10Ac7g16494

Amino acid metabolism > biosynthesis > pyruvate family > pyruvate-derived amino acids (15):
EL10Ac1g02335, EL10Ac3g06112, EL10Ac3g06138, EL10Ac3g06677, EL10Ac4g07703, EL10Ac4g10038, EL10Ac5g11406, EL10Ac5g12362, EL10Ac5g12363, EL10Ac6g14943, EL10Ac8g18353, EL10Ac8g18354, EL10Ac9g20918, EL10Ac9g21856, EL10Ac9g22894
